A KEGG organism pathway
Organism: Chamaea fasciata (wrentit) (Eukaryotes > Animals > Birds > Passeriformes)
The steps and any description are KEGG's general ones. This genome's genes are matched to them by orthology.
Only part of this genome's gene assignments is listed here.

Interactions and regulation (reference wiring, genes placed by orthology):
* CDC42 activates PARD6G/PARD6B/136295730 [PARD6].
* PARD6G/PARD6B/136295730 [PARD6] binds PALS1 and PRKCI/PRKCZ.
* PRKCI/PRKCZ binds AMOT/AMOTL1/AMOTL2.
* PRKCI/PRKCZ activates PARD3 and LLGL1/LLGL2 by phosphorylation.
* AMOT/AMOTL1/AMOTL2 inhibits ARHGAP17.
* ARHGAP17 inhibits CDC42 and RAC1.
* PARD3 inhibits TIAM1.
* TIAM1 activates RAC1.
* LLGL1/LLGL2 binds DLG1 and SCRIB.
* PALS1 binds MPP4, PATJ and MPDZ.
* PATJ binds AMOT/AMOTL1/AMOTL2.
* MPDZ binds AMOT/AMOTL1/AMOTL2.
* PPP2CB group (PPP2CB, PPP2CA, PPP2R1A, PPP2R2C, PPP2R2D, PPP2R2B, PPP2R2A) inhibits PRKCI/PRKCZ by dephosphorylation.
* NF2/136299976 [NF2] inhibits AMOT/AMOTL1/AMOTL2.
* CLDN10 group (CLDN10, CLDN34, CLDN20, CLDN23, CLDN1, CLDN11, CLDN16, CLDN18, CLDN12, CLDN5, CLDN3, CLDN2, CLDN25, 136290620 [CLDN], 136295440 [CLDN], 136299879 [CLDN], 136299891 [CLDN], 136300536 [CLDN], 136303074 [CLDN], 136303093 [CLDN]) binds CLDN10 group.
* CLDN10 group binds TJP3 and PARD3.
* TJP3 binds PATJ.
* OCLN binds OCLN.
* OCLN binds PARD3.
* F11R/JAM2/JAM3 binds F11R/JAM2/JAM3.
* F11R/JAM2/JAM3 binds PARD3.
* TJAP1 binds DLG3.
* RHOA activates GATA4.
* GATA4 induces expression of CLDN10 group.
* NEDD4/NEDD4L ubiquitinates DLG3.
* MARVELD3/136291614 [MARVELD3] binds MARVELD3/136291614 [MARVELD3].
* CFTR binds NHERF1.
* NHERF1 binds EZR/RDX/MSN.
* EZR/RDX/MSN binds ACTB/ACTG1/136296923 [ACTB_G1].
* MAPK10/MAPK8/MAPK9 activates JUN by phosphorylation.
* JUN induces expression of 136296344 [CD1].
* YBX3 activates CCND1.
* YBX3 induces expression of PCNA.
* YBX3 represses expression of ERBB2 and RUNX1.
* Calcium cation activates MAP3K5.
* MAP3K5 activates MAP2K7.
* MAP2K7 activates MAPK10/MAPK8/MAPK9.
* MAPK10/MAPK8/MAPK9 activates SRC.
* SRC activates OCLN by phosphorylation.
* PRKCE activates EZR/RDX/MSN by phosphorylation.
* PPP2CB group inhibits OCLN by dephosphorylation.
* CTTN/136289095 [CTTN] binds ACTR2 group (ACTR2, ACTR3, ACTR3B, ARPC5, ARPC5L, ARPC4, ARPC1A, ARPC1B, ARPC2), ACTB/ACTG1/136296923 [ACTB_G1] and WHAMM.
* The complex of ACTR2 group + ACTB/ACTG1/136296923 [ACTB_G1] + WHAMM binds ACTR2 group.
* RHOA activates ROCK1/ROCK2.
* ROCK1/ROCK2 activates MYL2.
* PARD3 activates PATJ.
* RAB13 inhibits PRKACB.
* IGSF5 binds IGSF5.
* IGSF5 binds MAGI1.
* MAGI1 binds SYNPO.
* PRKCI/PRKCZ inhibits EPB41L4B by phosphorylation.
* PRKCI/PRKCZ binds PARD6G/PARD6B/136295730 [PARD6].
* PRKCI/PRKCZ activates STK11 by phosphorylation.
* STK11 activates PRKAA1 group (PRKAA1, PRKAA2, PRKAB2, PRKAB1, PRKAG2, PRKAG1) by phosphorylation.
* PRKAA1 group indirectly activates MYL2 by phosphorylation.
* MYL2 activates MYH9 group (MYH9, MYH11, MYH10, MYL6, MYL9, MYL12B).
* ACTB/ACTG1/136296923 [ACTB_G1] binds SYNPO.
* MARVELD2 binds MARVELD2.
* F11R binds F11R.
* F11R binds AFDN.
* AFDN binds TJP2 and RAP1A.
* RAP1A indirectly activates ITGB1.
* TJP2 binds RAPGEF2.
* F11R binds RAPGEF6 and TJP2.
* RAPGEF6 activates RAP1A.
* CDC42 activates WHAMM.
* WHAMM binds ACTR2 group and ACTB/ACTG1/136296923 [ACTB_G1].
* ACTR2 group binds ACTB/ACTG1/136296923 [ACTB_G1].

Genes:
* PPP2R1A (136304909): serine/threonine-protein phosphatase 2A regulatory subunit A [K03456]
* PARD3 (136298943): partitioning defective protein 3 [K04237]
* PRKACB (136294638): protein kinase A [K04345; EC 2.7.11.11]
* RAP1A (136300940): ras-related protein Rap-1A [K04353]
* PPP2R2C (136290948): serine/threonine-protein phosphatase 2A regulatory subunit B [K04354]
* PPP2R2D (136293755): serine/threonine-protein phosphatase 2A regulatory subunit B [K04354]
* PPP2R2B (136297431): serine/threonine-protein phosphatase 2A regulatory subunit B [K04354]
* PPP2R2A (136302608): serine/threonine-protein phosphatase 2A regulatory subunit B [K04354]
* PPP2CB (136290414): serine/threonine-protein phosphatase 2A catalytic subunit [K04382; EC 3.1.3.16]
* PPP2CA (136297172): serine/threonine-protein phosphatase 2A catalytic subunit [K04382; EC 3.1.3.16]
* RAC1 (136298016): Ras-related C3 botulinum toxin substrate 1 [K04392]
* CDC42 (136300399): cell division control protein 42 [K04393]
* MAP3K5 (136286865): mitogen-activated protein kinase kinase kinase 5 [K04426; EC 2.7.11.25]
* MAP2K7 (136304020): mitogen-activated protein kinase kinase 7 [K04431; EC 2.7.12.2]
* MAPK10 (136291466): mitogen-activated protein kinase 8/9/10 (c-Jun N-terminal kinase) [K04440; EC 2.7.11.24]
* MAPK8 (136294004): mitogen-activated protein kinase 8/9/10 (c-Jun N-terminal kinase) [K04440; EC 2.7.11.24]
* MAPK9 (136297560): mitogen-activated protein kinase 8/9/10 (c-Jun N-terminal kinase) [K04440; EC 2.7.11.24]
* JUN (136294800): transcription factor AP-1 [K04448]
* CCND1 (136292138): G1/S-specific cyclin-D1 [K04503]
* RHOA (136296595): Ras homolog gene family, member A [K04513]
* ROCK1 (136289147): Rho-associated protein kinase 1 [K04514; EC 2.7.11.39]
* PCNA (136302724): proliferating cell nuclear antigen [K04802]
* CACNA1D (136296488): voltage-dependent calcium channel L type alpha-1D [K04851]
* CFTR (136289338): cystic fibrosis transmembrane conductance regulator [K05031; EC 5.6.1.6]
* ERBB2 (136301949): receptor tyrosine-protein kinase erbB-2 [K05083; EC 2.7.10.1]
* MAGI1 (136296591): atrophin-1 interacting protein 3 (BAI1-associated protein 1) [K05631]
* 136296923: actin beta/gamma 1 [K05692]
* ACTB (136298031): actin beta/gamma 1 [K05692]
* ACTG1 (136299000): actin beta/gamma 1 [K05692]
* AFDN (136286755): afadin [K05702]
* SRC (136298212): tyrosine-protein kinase Src [K05704; EC 2.7.10.2]
* ITGB1 (136298926): integrin beta 1 [K05719]
* TIAM1 (136303623): T-lymphoma invasion and metastasis-inducing protein 1 [K05731]
* ARPC5 (136294475): actin related protein 2/3 complex, subunit 5 [K05754]
* ARPC5L (136299519): actin related protein 2/3 complex, subunit 5 [K05754]
* ARPC4 (136296608): actin related protein 2/3 complex, subunit 4 [K05755]
* ARPC1A (136297767): actin related protein 2/3 complex, subunit 1A/1B [K05757]
* ARPC1B (136297878): actin related protein 2/3 complex, subunit 1A/1B [K05757]
* ARPC2 (136293420): actin related protein 2/3 complex, subunit 2 [K05758]
* RDX (136285100): radixin [K05762]
* MSN (136288665): moesin [K05763]
* PRKCI (136295253): atypical protein kinase C iota type [K06069; EC 2.7.11.13]
* CLDN10 (136285325): claudin [K06087]
* CLDN34 (136286078): claudin [K06087]
* CLDN20 (136287724): claudin [K06087]
* 136290620: claudin [K06087]
* CLDN23 (136291257): claudin [K06087]
* CLDN1 (136295083): claudin [K06087]
* CLDN11 (136295255): claudin [K06087]
* CLDN16 (136295347): claudin [K06087]
* 136295440: claudin [K06087]
* CLDN18 (136295535): claudin [K06087]
* CLDN12 (136297710): claudin [K06087]
* CLDN5 (136298730): claudin [K06087]
* CLDN3 (136299849): claudin [K06087]
* 136299879: claudin [K06087]
* 136299891: claudin [K06087]
* CLDN2 (136300227): claudin [K06087]
* 136300536: claudin [K06087]
* CLDN25 (136300916): claudin [K06087]
* 136303074: claudin [K06087]
* 136303093: claudin [K06087]
* OCLN (136302122): occludin [K06088]
* F11R (136302953): junctional adhesion molecule 1 [K06089]
* PALS1 (136292491): MAGUK p55 subfamily member 5 [K06091]
* PATJ (136294809): InaD-like protein [K06092]
* PARD6G (136290298): partitioning defective protein 6 [K06093]
* 136295730: partitioning defective protein 6 [K06093]
* PARD6B (136298317): partitioning defective protein 6 [K06093]
* LLGL1 (136298093): lethal(2) giant larvae protein [K06094]
* LLGL2 (136299116): lethal(2) giant larvae protein [K06094]
* MPDZ (136288080): multiple PDZ domain protein [K06095]
* TJP3 (136302145): tight junction protein 3 [K06097]
* TJP2 (136288059): tight junction protein 2 [K06098]
* YBX3 (136289674): cold shock domain protein A [K06099]
* AMOTL1 (136285055): angiomotin like [K06104]
* AMOTL2 (136295544): angiomotin like [K06104]
* TJAP1 (136286726): tight junction protein 4 [K06105]
* 136289095: cortactin [K06106]
* CTTN (136292132): cortactin [K06106]
* RAB13 (136303198): Ras-related protein Rab-13 [K06109]
* 136296344: T-cell surface glycoprotein CD1b-3-like [K06448]
* JAM2 (136305328): junctional adhesion molecule 2 [K06735]
* JAM3 (136300922): junctional adhesion molecule 3 [K06785]
* IGSF5 (136285672): junctional adhesion molecule 4 [K06786]
* PRKAA1 (136288206): 5'-AMP-activated protein kinase, catalytic alpha subunit [K07198; EC 2.7.11.31]
* PRKAA2 (136294793): 5'-AMP-activated protein kinase, catalytic alpha subunit [K07198; EC 2.7.11.31]
* PRKAB2 (136294371): 5'-AMP-activated protein kinase, regulatory beta subunit [K07199]
* PRKAB1 (136298752): 5'-AMP-activated protein kinase, regulatory beta subunit [K07199]
* PRKAG2 (136299492): 5'-AMP-activated protein kinase, regulatory gamma subunit [K07200]
* PRKAG1 (136303821): 5'-AMP-activated protein kinase, regulatory gamma subunit [K07200]
* STK11 (136302372): serine/threonine-protein kinase 11 [K07298; EC 2.7.11.1]
* RAB8A (136302250): Ras-related protein Rab-8A [K07901]
* RAB8B (136296863): Ras-related protein Rab-8B [K07902]
* EZR (136286897): ezrin [K08007]
* RAPGEF2 (136291212): Rap guanine nucleotide exchange factor 2 [K08018]
* RAPGEF6 (136297252): Rap guanine nucleotide exchange factor 6 [K08020]
* RUNX1 (136285697): runt-related transcription factor 1 [K08367]
* GATA4 (136287397): GATA-binding protein 4 [K09183]
* HSPA4 (136297159): heat shock 70kDa protein 4 [K09489]
* MYL2 (136298678): myosin regulatory light chain 2 [K10351]
* MYH9 (136289835): myosin heavy chain 9/10/11/14 [K10352]
* MYH11 (136297898): myosin heavy chain 9/10/11/14 [K10352]
* MYH10 (136299016): myosin heavy chain 9/10/11/14 [K10352]
* NEDD4 (136296684): E3 ubiquitin-protein ligase NEDD4 [K10591; EC 2.3.2.26]
* DLG1 (136295056): disks large protein 1 [K12076]
* MYL6 (136305832): myosin light chain 6 [K12751]
* MYL9 (136298459): myosin regulatory light chain 9 [K12755]
* MYL12B (136289293): myosin regulatory light chain 12 [K12757]
* NEDD4L (136287988): E3 ubiquitin-protein ligase NEDD4-like [K13305; EC 2.3.2.26]
* NHERF1 (136299251): sodium/hydrogen exchange regulatory cofactor NHE-RF1 [K13365]
* SCRIB (136298946): protein scribble [K16175]
* NF2 (136298680): merlin [K16684]
* 136299976: merlin [K16684]
* AMOT (136300138): angiomotin [K16819]
* ACTR2 (136286309): actin-related protein 2 [K17260]
* MARVELD2 (136288419): MARVEL domain-containing protein 2 [K17291]
* ROCK2 (136287317): Rho-associated protein kinase 2 [K17388; EC 2.7.11.39]
* PRKCE (136286665): novel protein kinase C epsilon type [K18050; EC 2.7.11.13]
* ACTR3 (136293505): actin-related protein 3 [K18584]
* ACTR3B (136299399): actin-related protein 3 [K18584]
* PRKCZ (136300687): atypical protein kinase C zeta type [K18952; EC 2.7.11.13]
* WHAMM (136296754): WASP homolog-associated protein with actin, membranes and microtubules [K20479]
* ARHGAP17 (136298012): Rho GTPase-activating protein 17 [K20638]
* DLG3 (136300377): discs large protein 3 [K21098]
* 136291614: MARVEL domain-containing protein 3 [K21099]
* MARVELD3 (136296048): MARVEL domain-containing protein 3 [K21099]
* MPP4 (136293212): MAGUK p55 subfamily member 4 [K21109]
* CGNL1 (136296633): cingulin-like protein 1 [K21110]
* EPB41L4B (136290893): band 4.1-like protein 4B [K21111]
* SYNPO (136297186): synaptopodin [K21112]

This pathway is Tight junction - Chamaea fasciata (wrentit).
KEGG pathway cfai04530
Class: Cellular Processes > Cellular community - eukaryotes

Tight junctions (TJs) are essential for establishing a selectively permeable barrier to diffusion through the paracellular space between neighboring cells. TJs are composed of at least three types of transmembrane protein -occludin, claudin and junctional adhesion molecules (JAMs)- and a cytoplasmic 'plaque' consisting of many different proteins that form large complexes. These are proposed to be involved in junction assembly, barrier regulation, cell polarity, gene transcription, and other pathways.
